Organism: Oryza sativa Japonica Group
Source: MapMan bin assignment (MapMan store resource 541)

Genes assigned to this bin (1):
- LOC4333554 (ornithine aminotransferase, mitochondrial-like)

MapMan bin: Amino acid metabolism > glutamate group amino acid biosynthesis > glutamate-derived amino acids > proline > alternative pathway > ornithine aminotransferase
Identifier: 4.1.1.4.2.2
Parent bin: Amino acid metabolism > glutamate group amino acid biosynthesis > glutamate-derived amino acids > proline > alternative pathway
